MapMan bin: RNA processing > mRNA silencing > miRNA pathway > DCL1-HYL1 miRNA biogenesis complex > component SERRATE
Species: Chlamydomonas reinhardtii
Database: MapMan bin assignment (PLAZA 5.0)
Identifier: 16.9.2.1.3
Parent bin: RNA processing > mRNA silencing > miRNA pathway > DCL1-HYL1 miRNA biogenesis complex

Genes assigned to this bin (1):
- CHLRE_13g575900v5 (uncharacterized protein)
